L-serine biosynthesis in Caballeronia glebae

Class: Amino-acid biosynthesis. Proteins placed by automatic annotation (unreviewed entries).

Sub-pathway: L-serine from 3-phospho-D-glycerate
Step 2 of 3: phosphoserine transaminase (EC 2.6.1.52). Genes: serC (AWB82_03815, A0A158BAC4)
  O-phospho-L-serine + 2-oxoglutarate = 3-phosphooxypyruvate + L-glutamate [RHEA:14329]
  4-(phosphooxy)-L-threonine + 2-oxoglutarate = (R)-3-hydroxy-2-oxo-4-phosphooxybutanoate + L-glutamate [RHEA:16573]
Step 3 of 3: phosphoserine phosphatase (EC 3.1.3.3). Genes: AWB82_04774 (A0A158BZF6)
  O-phospho-L-serine + H2O = L-serine + phosphate [RHEA:21208]
  O-phospho-D-serine + H2O = D-serine + phosphate [RHEA:24873]
